Hydrogen sulfide biosynthesis in Haloferula luteola

Class: Sulfur metabolism. Proteins placed by automatic annotation (unreviewed entries).

Sub-pathway: sulfite from sulfate
Step 2 of 3: adenylyl-sulfate kinase (EC 2.7.1.25). Genes: cysC (HNR46_001031, A0A840UXB4)
  adenosine 5'-phosphosulfate + ATP = 3'-phosphoadenylyl sulfate + ADP + H(+) [RHEA:24152]
Step 3 of 3: phosphoadenylyl-sulfate reductase (thioredoxin) (EC 1.8.4.8). Genes: cysH (HNR46_000227, A0A840UYV1)
  [thioredoxin]-disulfide + sulfite + adenosine 3',5'-bisphosphate + 2 H(+) = [thioredoxin]-dithiol + 3'-phosphoadenylyl sulfate [RHEA:11724]

Sub-pathway: hydrogen sulfide from sulfite (NADPH route)
Step 1 of 1: assimilatory sulfite reductase (NADPH) (EC 1.8.1.2). Genes: cysI (HNR46_000228, A0A840UUY6)
  hydrogen sulfide + 3 NADP(+) + 3 H2O = sulfite + 3 NADPH + 4 H(+) [RHEA:13801]
